Phospholipid metabolism in Weissella coleopterorum

Class: Lipid metabolism. Proteins placed by automatic annotation (unreviewed entries).

Member: acyl phosphate:glycerol-3-phosphate acyltransferase (EC 2.3.1.275). Genes: plsY (G7084_05990, A0A6G8B201)
  an acyl phosphate + sn-glycerol 3-phosphate = a 1-acyl-sn-glycero-3-phosphate + phosphate [RHEA:34075]
Member: phosphate acyltransferase (EC 2.3.1.274). Genes: plsX (G7084_04630, A0A6G8B0A7)
  a fatty acyl-[ACP] + phosphate = an acyl phosphate + holo-[ACP] [RHEA:42292]
